Polyketide sugar unit biosynthesis - Leadbettera azotonutricia
KEGG pathway taz00523
Organism: Leadbettera azotonutricia (Prokaryotes > Bacteria > Spirochaetota > Leadbettera)
Genes are placed on KEGG's reference pathway by orthology. The organism may not use every step.
Class: Metabolism > Metabolism of terpenoids and polyketides

## dTDP-L-Rha biosynthesis, Glc-1P => dTDP-L-Rha (module M00793, complete in this genome)
Step 1: D-Glucose 1-phosphate => dTDP-glucose. dTTP + D-Glucose 1-phosphate <=> Diphosphate + dTDP-glucose (R02328, EC 2.7.7.24). Catalysed by glucose-1-phosphate thymidylyltransferase: rfbA (TREAZ_3038).
Step 2: dTDP-glucose => dTDP-4-oxo-6-deoxy-D-glucose. dTDP-glucose <=> dTDP-4-oxo-6-deoxy-D-glucose + H2O (R06513, EC 4.2.1.46). Catalysed by dTDP-glucose 4,6-dehydratase: rfbB (TREAZ_3041).
Step 3: dTDP-4-oxo-6-deoxy-D-glucose <=> dTDP-4-dehydro-beta-L-rhamnose (R06514, EC 5.1.3.13). Catalysed by dTDP-4-dehydrorhamnose 3,5-epimerase: rfbC (TREAZ_3039).
Step 4: dTDP-4-dehydro-beta-L-rhamnose => dTDP-L-rhamnose. dTDP-L-rhamnose + NADP+ <=> dTDP-4-dehydro-beta-L-rhamnose + NADPH + H+ (R02777, EC 1.1.1.133). Catalysed by dTDP-4-dehydrorhamnose reductase: rfbD (TREAZ_3040).

## Modules complete in this genome
* dTDP-L-Rha biosynthesis, Glc-1P => dTDP-L-Rha (M00793)
